L-leucine biosynthesis in Spirosoma taeanense

Class: Amino-acid biosynthesis. Proteins placed by automatic annotation (unreviewed entries).

Sub-pathway: L-leucine from 3-methyl-2-oxobutanoate
Step 2 of 4: 3-isopropylmalate dehydratase (EC 4.2.1.33). Genes: leuD (HNV11_22515, A0A6M5YEQ8), leuC (HNV11_22510, A0A6M5YF74)
  (2R,3S)-3-isopropylmalate = (2S)-2-isopropylmalate [RHEA:32287]
Step 3 of 4: 3-isopropylmalate dehydrogenase (EC 1.1.1.85). Genes: leuB (HNV11_22525, A0A6M5YD55)
  (2R,3S)-3-isopropylmalate + NAD(+) = 4-methyl-2-oxopentanoate + CO2 + NADH [RHEA:32271]
Step 4 of 4: branched-chain-amino-acid transaminase (EC 2.6.1.42). Genes: HNV11_16925 (A0A6M5YAB8)
  L-isoleucine + 2-oxoglutarate = (S)-3-methyl-2-oxopentanoate + L-glutamate [RHEA:24801]
  L-valine + 2-oxoglutarate = 3-methyl-2-oxobutanoate + L-glutamate [RHEA:24813]
  L-leucine + 2-oxoglutarate = 4-methyl-2-oxopentanoate + L-glutamate [RHEA:18321]
